One subsystem of EMBL GEMs Bartonella grahamii as4aup, a genome-scale metabolic model of Bartonella grahamii as4aup: 6 reactions and 5 genes.
The model file names no subsystems; reactions are grouped by the subsystem or pathway that their identifiers have in BiGG, VMH, KEGG or MetaCyc, so a group may be only a fragment of its pathway.

reaction | equation | compartment | EC | gene rule | PMID
Murein lytic transglycosylase (murein4p4p) (periplasm) | Two linked disacharide tetrapeptide murein units (uncrosslinked, middle of chain) -> 2 N-Acetyl-D-glucosamine(anhydrous)N-Acetylmuramyl-tetrapeptide | periplasm | - | WP_012754590.1 or WP_012754927.1 or WP_015856219.1 or WP_015856650.1 | -
N-Acetyl-D-glucosamine(anhydrous)N-Acetylmuramyl-tetrapeptide amidase (periplasm) | N-Acetyl-D-glucosamine(anhydrous)N-Acetylmuramyl-tetrapeptide + H2O -> L-alanine-D-glutamate-meso-2,6-diaminoheptanedioate-D-alanine + N-Acetyl-D-glucosamine(anhydrous)N-Acetylmuramic acid | periplasm | - | WP_015856372.1 | -
Tetrapeptide L,D-carboxypeptidase (periplasm) | L-alanine-D-glutamate-meso-2,6-diaminoheptanedioate-D-alanine + H2O -> L-alanine-D-glutamate-meso-2,6-diaminoheptanedioate + D-Alanine | periplasm | - | - | -
Murein lytic transglycosylase (murein4p3p) (periplasm) | Two linked disacharide tetrapeptide and tripeptide murein units (uncrosslinked, middle of chain) -> N-Acetyl-D-glucosamine(anhydrous)N-Acetylmuramyl-tripeptide + N-Acetyl-D-glucosamine(anhydrous)N-Acetylmuramyl-tetrapeptide | periplasm | - | WP_012754590.1 or WP_012754927.1 or WP_015856219.1 or WP_015856650.1 | -
N-Acetyl-D-glucosamine(anhydrous)N-Acetylmuramyl-tripeptide amidase (periplasm) | N-Acetyl-D-glucosamine(anhydrous)N-Acetylmuramyl-tripeptide + H2O -> L-alanine-D-glutamate-meso-2,6-diaminoheptanedioate + N-Acetyl-D-glucosamine(anhydrous)N-Acetylmuramic acid | periplasm | - | WP_015856372.1 | -
Murein lytic transglycosylase (murein3p3p) (periplasm) | Two linked disacharide tripeptide murein units (uncrosslinked, middle of chain) -> 2 N-Acetyl-D-glucosamine(anhydrous)N-Acetylmuramyl-tripeptide | periplasm | - | WP_012754590.1 or WP_012754927.1 or WP_015856219.1 or WP_015856650.1 | -

Subsystem: Murein Recycling